Organism: Arabidopsis thaliana. PlantSEED functional roles with their genes and reactions.

Pyruvate,phosphate dikinase (EC 2.7.9.1) [plastid]
  genes: PPDK (AT4G15530)
  ATP + Phosphate + Pyruvate <=> PPi + AMP + Phosphoenolpyruvate + H+
  references: PMID 16915520, PMID 17996018, PMID 20202167, PMID 21414960, PMID 21883547
  localisation of AT4G15530: SUBA: GFP and MS plastid; PPDB: stroma proteome and in house experiments; targetP cytosol; Predotar: elsewhere; WolfPsort: cyto: 7, chlo: 3, pero: 2, mito: 1; No signal peptide. Lit: plastidial and cytosolic [PMID:16915520] (PMID:16915520)
  localisation of AT4G15530: SUBA: GFP and MS data plastid; PPDB: in house experiments plastid. TargetP cytoplasm. Chloroplast and cytosolic [PMID:16915520]
  localisation of AT4G15530: SUBA: GFP and MS plastid; PPDB: stroma proteome and in house experiments; targetP cytosol; Predotar: elsewhere; WolfPsort: cyto: 7, chlo: 3, pero: 2, mito: 1; No signal peptide. Lit: plastidial and cytosolic [PMID:16915520] (PMID:16915520)
  localisation of AT4G15530: SUBA: GFP and MS data plastid; PPDB: in house experiments plastid. TargetP cytoplasm. Chloroplast and cytosolic [PMID:16915520]
Phosphoenolpyruvate carboxylase (EC 4.1.1.31) [cytosol]
  genes: PPC3 (AT3G14940), PPC4 (AT1G68750), PPC1 (AT1G53310), PPC2 (AT2G42600)
  Phosphoenolpyruvate + H2CO3 => Phosphate + Oxaloacetate
  references: PMID 12805623, PMID 16283377, PMID 17894783, PMID 19605358, PMID 20836890, PMID 12805623, PMID 16283377, PMID 17894783, PMID 20836890, PMID 12805623, PMID 16283377, PMID 19228119, PMID 20836890, PMID 12805623, PMID 16283377, PMID 20836890
  localisation of AT1G53310: SUBA: MS mainly plasma membrane, but it has not intra membrane structure; PPDB: targetP cytosol; Predotar and WolfPsort: cytosol; No signal peptide
  localisation of AT1G68750: PPDB: targetP cytosol; Predotar: cytosol; WolfPsort: nucl: 7, cyto: 5, chlo: 1; No signal peptide
  localisation of AT2G42600: SUBA: MS mainly plasma membrane, but it has not intra membrane structure; PPDB: targetP cytosol, not plastid according to in house experiments; Predotar and WolfPsort: cytosol; No signal peptide
  localisation of AT3G14940: SUBA: MS one result vacuole; PPDB: targetP cytosol; Predotar and WolfPsort: cytosol; No signal peptide.
Citrate synthase (si) (EC 2.3.3.1) [mitochondria, peroxisome]
  genes: ATCS (AT2G44350), CSY2 (AT3G58750), CSY3 (AT2G42790), CSY5 (AT3G60100), CSY1 (AT3G58740)
  CoA + H+ + Citrate <=> H2O + Acetyl-CoA + Oxaloacetate
  references: PMID 10427772, PMID 15923350, PMID 2491664, PMID 7580855, PMID 8979399, PMID 15923350, PMID 15923350, PMID 15923350, PMID 15923350
  localisation of AT2G44350: SUBA: MS mito multiple results; PPDB: curated and targetP mito; Predotar: mito WolfPsort: mito: 9.5, cyto_mito: 5.5, chlo: 3 ; No signal peptide.
  localisation of AT3G60100: SUBA: MS mito multiple results; PPDB: curated and targetP mito; Predotar: mito WolfPsort: mito: 9.5, cyto_mito: 5.5, chlo: 3; No signal peptide. (PMID:15923350)
  localisation of AT2G44350: SUBA: MS mito; PPDB: targetP and curated mito;  (PMID:24198232)
  localisation of AT3G60100: SUBA: MS mito; PPDB: curated mito (PMID:15923350)
Aspartate aminotransferase (EC 2.6.1.1) [cytosol, plastid, mitochondria, peroxisome]
  genes: ASP4 (AT1G62800), AAT (AT2G22250), ASP5 (AT4G31990), ASP1 (AT2G30970), ASP2 (AT5G19550), ASP3 (AT5G11520)
  2-Oxoglutarate + L-Tyrosine <=> L-Glutamate + p-hydroxyphenylpyruvate
  2-Oxoglutarate + L-Phenylalanine <=> L-Glutamate + Phenylpyruvate
  2-Oxoglutarate + L-Aspartate <=> L-Glutamate + Oxaloacetate
  localisation of AT1G62800: SUBAcon: peroxisome; PPDB: targetP cytoplasm; Predotar: cytoplasmic; Signal 3-L no signal peptide. Cytosolic: experimental data [PMID:7894512]  (PMID:7894512)
  localisation of AT1G62800: SUBAcon: peroxisome; PPDB: targetP cytoplasm; Predotar: elsewhere; WolfPsort uncertain;No signal peptide (PMID:7894512)
  localisation of AT5G19550: SUBA: mainly cytosol, plasma membrane and vacuole. PPDB: targetP and curated cytosol. TMHMM not in membrane; Predotar and WolfPsort cytosol; No signal peptide. (PMID:9611168)
  localisation of AT1G62800: SUBAcon: peroxisome; PPDB: targetP cytoplasm; Predotar: cytoplasmic; Signal 3-L no signal peptide. Cytosolic: experimental data [PMID:7894512]  (PMID:7894512)
Glutamate synthase [NADH] (EC 1.4.1.14) [plastid]
  genes: GLT1 (AT5G53460)
  NAD + 2 L-Glutamate <=> NADH + 2-Oxoglutarate + L-Glutamine + H+
  localisation of AT5G53460: SUBA: GFP and MS plastid; PPDB: targetP and in house experiments plastid (PMID:7640525)
Asparagine synthetase [glutamine-hydrolyzing] (EC 6.3.5.4) [cytosol]
  genes: ASN3 (AT5G10240), ASN1 (AT3G47340), ASN2 (AT5G65010)
  H2O + ATP + L-Aspartate + L-Glutamine <=> PPi + AMP + L-Glutamate + H+ + L-Asparagine
  localisation of AT3G47340: SUBAcon: cytosol; PPDB: targetP cytosolic; Predotar: elsewhere; Signal 3-L: no signal peptide (PMID:7846154)
  localisation of AT5G10240: SUBA: One MS data cytosol; PPDB: targetP cytosolic. (PMID: 9881155)
  localisation of AT5G65010: SUBAcon: cytosol; MS data unclear: cytosol, Golgi and vacuole.PPDB: not plastid supported by in house experiments.Predptar: elsewhere. Signal 3-L no signal peptide. (PMID:22789031)
NADP-specific glutamate dehydrogenase (EC 1.4.1.4) [cytosol]
  genes: AT1G51720
  H2O + NADP + L-Glutamate <=> NADPH + NH3 + 2-Oxoglutarate + H+
  localisation of AT1G51720: SUBAcon cytosol; PPDB: tragetP cytosolic; Predotar: elsewhere; WolfPsort nucleous and cytosolic; Signal 3-L no signal peptide
Ornithine aminotransferase (EC 2.6.1.13) [mitochondria]
  genes: DELTA-OAT (AT5G46180)
  2-Oxoglutarate + Ornithine <=> L-Glutamate + L-Glutamate5-semialdehyde
  localisation of AT5G46180: SUBAcon: mitochondria; PPDB: curated location by GFP [PMID: (PMID:18419821)
Glutamine synthetase type II, eukaryotic (EC 6.3.1.2) [cytosol, plastid, mitochondria]
  genes: GLN1;4 (AT5G16570), GSR2 (AT1G66200), GSR 1 (AT5G37600), GLN1.3 (AT3G17820), GLN1;5 (AT1G48470), GS2 (AT5G35630)
  ATP + NH3 + L-Glutamate <=> ADP + Phosphate + L-Glutamine + H+
  localisation of AT1G48470: SUBA: MS two data plastid; PPDB: proteomes chloroplast stroma;TargetP cytosolic; Predotar cytosolic; Signal 3-L no signal peptide; Cytosolic [PMID:14757761] (No direct evidence)
  localisation of AT1G66200: SUBA: cytosol, plasma membrane and plastid; PPDB: not plastid: Experimental cytosolic [PMID:14757761]
  localisation of AT3G17820: SUBA: MS 4 data plastid; 2 data cytosol; PPDB: curation cytosol; TargetP cytosol; Predotar cytosol; Signal 3-L no signal peptide; Literature cytosol: [PMID:14757761] (PMID:14757761)
  localisation of AT5G16570: SUBAcon: cytosol; PPDB: targetP cytoplasm; Literature cytosolic [PMID:14757761] (PMID:14757761)
Arginase (EC 3.5.3.1) [mitochondria, plastid]
  genes: ARGAH2 (AT4G08870), ARGAH1 (AT4G08900)
  H2O + L-Arginine => Ornithine + Urea
  localisation of AT4G08870:  (PMID:22188168)
  localisation of AT4G08900: SUBA: MS multiple data mito and plastid; PPDB: proteome and targetP mito (PMID:23378380)
  localisation of AT4G08870: SUBA: MS multiple data mito and plastid; PPDB: proteome and targetP mito
  localisation of AT4G08900: SUBA: MS multiple data mito and plastid; PPDB: proteome and targetP mito
Aconitate hydratase (EC 4.2.1.3) [mitochondria, cytosol, plastid]
  genes: ACO2 (AT4G26970), ACO1 (AT4G35830), ACO3 (AT2G05710)
  D-threo-Isocitric acid <=> H2O + cis-Aconitate
  Citrate <=> H2O + cis-Aconitate
  references: PMID 17013749, PMID 17437406, PMID 17013749, PMID 17437406, PMID 7713917, PMID 17013749, PMID 17437406
  localisation of AT2G05710: SUBA: GFP and MS mito and plastid; PPDB: curated mito and cytosol; TargetP chloroplast; Predotar and WolfPsort: plastid; No signal peptide
  localisation of AT4G35830: SUBA: GFP cytosol; MS mito 3 results; PPDB: curated: mito and cytosol; targetP: cytosol; Predotar: elsewhere; WolfPsort: cyto: 7, chlo: 2, mito: 2, nucl: 1, pero: 1; No signal peptide (PMID:17437406)
  localisation of AT2G05710: SUBA: GFP mito and plastid; MS: mito, plastid  and cytosol; PPDB: curated locations mito and cytosol;  (PMID:17013749)
  localisation of AT4G26970: SUBA: GFP mito and plastid; MS: mito, plastid  and cytosol; PPDB: curated locations mito 
L-3-cyanoalanine synthase (EC 4.4.1.9) [mitochondria]
  genes: CYSC1 (AT3G61440)
  L-Cysteine + HCN => H+ + H2S + L-3-Cyanoalanine
Cyanoalanine nitrilase (EC 3.5.5.4) [mitochondria]
  genes: NIT4 (AT5G22300)
  2 H2O + L-3-Cyanoalanine <=> NH3 + L-Aspartate
Isocitrate dehydrogenase [NADP] (EC 1.1.1.42) [peroxisome, cytosol, plastid, mitochondria]
  genes: ICDH (AT1G54340), cICDH (AT1G65930), AT5G14590
  NADP + D-threo-Isocitric acid <=> NADPH + CO2 + 2-Oxoglutarate
  localisation of AT1G65930: SUBA: MS cytosol and plastid; PPDB: cytosol and plastid experimental evidence. Pea chloroplasts [PMID:16661892] IDH might help provide oxoglutarate for glu synthesis.
  localisation of AT5G14590: SUBA: MS data mito and plastid; Curated: mito; TargetP predicted and experimental evidence plastid; 
  localisation of AT1G54340: SUBA: GFP and MS peroxisome; PPDB curated peroxisome; Predotar elsewhere; WolfPsort:  cysk: 9, pero: 3, cyto: 2
  localisation of AT1G65930: SUBA: MS cytosol and plastid; PPDB: cytosol and plastid experimental evidence. Pea chloroplasts [PMID:16661892] IDH might help provide oxoglutarate for glu synthesis.
Ferredoxin-dependent glutamate synthase (EC 1.4.7.1) [plastid, mitochondria]
  genes: GLU1 (AT5G04140), GLU2 (AT2G41220)
  2 L-Glutamate + 2 Oxidized-ferredoxins <=> 2-Oxoglutarate + L-Glutamine + 2 H+ + 2 Reduced-ferredoxins
  localisation of AT5G04140: SUBA: GFP platid and mito; MS data palstid; PPDB: in house experiments plastid; Predotar and WolfPsort plastid. Dual targeted Mitochondria and chloroplast [PMID:19223513]
  localisation of AT5G04140: SUBA: GFP platid and mito; MS data palstid; PPDB: in house experiments plastid; Predotar and WolfPsort plastid. Dual targeted Mitochondria and chloroplast [PMID:19223513]
Isocitrate dehydrogenase [NAD] catalytic subunit (EC 1.1.1.41) [mitochondria]
  genes: IDH-VI (AT3G09810), IDH-V (AT5G03290)
  NAD + D-threo-Isocitric acid <=> NADH + CO2 + 2-Oxoglutarate
  references: PMID 17468208
Isocitrate dehydrogenase [NAD] regulatory subunit (EC 1.1.1.41) [mitochondria]
  genes: IDH1 (AT4G35260), IDH-III (AT4G35650), IDH2 (AT2G17130)
  NAD + D-threo-Isocitric acid <=> NADH + CO2 + 2-Oxoglutarate
  references: PMID 17468208, PMID 9526501, PMID 17468208, PMID 9526501
L-glutamate gamma-semialdehyde dehydrogenase (EC 1.2.1.88) [mitochondria]
  genes: ALDH12A1 (AT5G62530)
  2 H2O + NAD + 1-Pyrroline-5-carboxylate => NADH + L-Glutamate + H+
3-cyanoalanine hydratase (4.2.1.65) [mitochondria]
  genes: NIT4 (AT5G22300)
  L-Asparagine <=> H2O + L-3-Cyanoalanine
  localisation of AT5G22300: SUBAcon: peroxisome; PPDB: targetP cytosolic; Predotar elsewhere; WolfPsort unceratin with cytosol last option. Signal 3-L no signal peptide.
Spontaneous Reaction [cytosol, plastid, mitochondria]
  genes: none assigned
  L-Glutamate5-semialdehyde <=> H2O + H+ + 1-Pyrroline-5-carboxylate

PlantSEED subsystem: Glutamine, glutamate, aspartate, asparagine metabolism.
Class: Amino acids
MetaCyc pathways covered: L-arginine degradation I (arginase pathway); L-asparagine biosynthesis I; L-aspartate biosynthesis; cyanide detoxification I; L-glutamate biosynthesis IV; L-glutamate biosynthesis III; L-glutamate biosynthesis V; L-glutamine biosynthesis III